A KEGG organism pathway
Organism: Solitalea canadensis (Prokaryotes > Bacteria > Bacteroidota > Solitalea)
Projected from a reference pathway through KEGG orthologs, so not all of it need apply to this organism.

[Reactions]
  Acetyl-CoA <=> Acetoacetyl-CoA. 2 Acetyl-CoA <=> CoA + Acetoacetyl-CoA (R00238, EC 2.3.1.9). Catalysed by acetyl-CoA C-acetyltransferase: Solca_1451.
  (S)-3-Hydroxy-3-methylglutaryl-CoA => Acetoacetate + Acetyl-CoA. (S)-3-Hydroxy-3-methylglutaryl-CoA <=> Acetyl-CoA + Acetoacetate (R01360, EC 4.1.3.4). Catalysed by hydroxymethylglutaryl-CoA lyase: Solca_2299.
  Succinate semialdehyde => Succinate. Succinate semialdehyde + NAD+ + H2O <=> Succinate + NADH + H+ (R00713, EC 1.2.1.16). Catalysed by succinate-semialdehyde dehydrogenase / glutarate-semialdehyde dehydrogenase: Solca_1736.
  Succinate semialdehyde => Succinate. Succinate semialdehyde + NADP+ + H2O <=> Succinate + NADPH + H+ (R00714, EC 1.2.1.16, 1.2.1.79). Catalysed by succinate-semialdehyde dehydrogenase / glutarate-semialdehyde dehydrogenase: Solca_1736.
  Acetoacetate <=> Acetoacetyl-CoA. Succinyl-CoA + Acetoacetate <=> Succinate + Acetoacetyl-CoA (R00410, EC 2.8.3.5). Catalysed by 3-oxoacid CoA-transferase subunit A: Solca_2021; 3-oxoacid CoA-transferase subunit B: Solca_2020.
  Succinate <=> Fumarate. Quinone + Succinate <=> Hydroquinone + Fumarate (R02164, EC 1.3.5.1). Catalysed by succinate dehydrogenase flavoprotein subunit: Solca_3763; succinate dehydrogenase iron-sulfur subunit: Solca_3762; succinate dehydrogenase cytochrome b subunit: Solca_3764.
  Pyruvate => Acetyl-CoA. Acetyl-CoA + Formate <=> CoA + Pyruvate (R00212, EC 2.3.1.54). Catalysed by formate C-acetyltransferase: Solca_2572.
  Pyruvate => (S)-2-Acetolactate. (S)-2-Acetolactate + CO2 <=> 2 Pyruvate (R00226, EC 2.2.1.6). Catalysed by acetolactate synthase I/II/III large subunit: Solca_1882; acetolactate synthase I/III small subunit: Solca_1881.
  Crotonoyl-CoA => Butanoyl-CoA. Butanoyl-CoA + NAD+ <=> Crotonoyl-CoA + NADH + H+ (R01171, EC 1.3.1.44). Catalysed by enoyl-[acyl-carrier protein] reductase / trans-2-enoyl-CoA reductase (NAD+): Solca_0028.
  Crotonoyl-CoA <=> (S)-3-Hydroxybutanoyl-CoA. (S)-3-Hydroxybutanoyl-CoA <=> Crotonoyl-CoA + H2O (R03026, EC 4.2.1.150). Catalysed by short-chain-enoyl-CoA hydratase: Solca_4179.
  (S)-3-Hydroxybutanoyl-CoA <=> Acetoacetyl-CoA. (S)-3-Hydroxybutanoyl-CoA + NAD+ <=> Acetoacetyl-CoA + NADH + H+ (R01975, EC 1.1.1.35). Catalysed by 3-hydroxyacyl-CoA dehydrogenase: Solca_3143.
  (S)-3-Hydroxybutanoyl-CoA <=> Acetoacetyl-CoA. (S)-3-Hydroxybutanoyl-CoA + NADP+ <=> Acetoacetyl-CoA + NADPH + H+ (R01976, EC 1.1.1.157). Catalysed by 3-hydroxybutyryl-CoA dehydrogenase: Solca_1376.
  Glutaconyl-1-CoA => Crotonoyl-CoA. Glutaconyl-1-CoA <=> Crotonoyl-CoA + CO2 (R03028, EC 1.3.8.6, 7.2.4.5). Catalysed by carboxybiotin decarboxylase: Solca_3074; glutaconyl-CoA/methylmalonyl-CoA decarboxylase subunit gamma: Solca_3072.

Name of this pathway: Butanoate metabolism - Solitalea canadensis
KEGG pathway scn00650
Class: Metabolism > Carbohydrate metabolism
